Glycine biosynthesis in Sphaerotilus montanus

Class: Amino-acid biosynthesis. Proteins placed by automatic annotation (unreviewed entries).

Sub-pathway: glycine from L-serine
Step 1 of 1: glycine hydroxymethyltransferase (EC 2.1.2.1). Genes: glyA (BDD16_003318, A0A7Y9U7Z8)
  (6R)-5,10-methylene-5,6,7,8-tetrahydrofolate + glycine + H2O = (6S)-5,6,7,8-tetrahydrofolate + L-serine [RHEA:15481]
